Purine nucleoside salvage in Penicillium expansum

Class: Purine metabolism. Proteins placed by automatic annotation (unreviewed entries).

Member: purine-nucleoside phosphorylase (EC 2.4.2.1). Genes: PEX2_074100 (A0A0A2JWP6)
  a purine D-ribonucleoside + phosphate = a purine nucleobase + alpha-D-ribose 1-phosphate [RHEA:19805]
